188915.3 (emmamglass/ProbioticsAndWomensHealth): Biosynthesis of type II polyketide products
Organism: Mycobacterium engbaekii
5 reactions and 4 genes.
The model file names no subsystems; reactions are grouped by the subsystem or pathway that their identifiers have in BiGG, VMH, KEGG or MetaCyc, so a group may be only a fragment of its pathway.
The model names genes by KEGG entries, such as sdv:BN159_2506. These are probably homologs, not this organism's own genes.

reaction | equation | compartment | EC | gene rule | PMID
rxn16175_c: aclacinomycin N:oxygen oxidoreductase | O2 + (1R,2R,4S)-2-ethyl-2,7-dihydroxy-1-(methoxycarbonyl)-6,11-dioxo-4-{[2,3,6-trideoxy-4-O-{2,6-dideoxy-4-O-[(2S,5S,6S)-5-hydroxy-6-methyltetrahydro-2H-pyran-2-yl]-alpha-L-lyxo-hexopyranosyl}-3-(dimethylammonio)-alpha-L-lyxo-hexopyranosyl]oxy}-1,2,3,4,6,11-hexahydrotetracen-5-olate -> (1R,2R,4S)-2-ethyl-2,7-dihydroxy-1-(methoxycarbonyl)-6,11-dioxo-4-{[2,3,6-trideoxy-4-O-{2,6-dideoxy-4-O-[(2R,6S)-6-methyl-5-oxotetrahydro-2H-pyran-2-yl]-alpha-L-lyxo-hexopyranosyl}-3-(dimethylammonio)-alpha-L-lyxo-hexopyranosyl]oxy}-1,2,3,4,6,11-hexahydrotetracen-5-olate + H2O2 | cytosol | 1.1.3.-, 1.1.3.45 | ag:ABI15166 | -
rxn16176_c: aclacinomycin A:oxygen oxidoreductase | O2 + (1R,2R,4S)-2-ethyl-2,7-dihydroxy-1-(methoxycarbonyl)-6,11-dioxo-4-{[2,3,6-trideoxy-4-O-{2,6-dideoxy-4-O-[(2R,6S)-6-methyl-5-oxotetrahydro-2H-pyran-2-yl]-alpha-L-lyxo-hexopyranosyl}-3-(dimethylammonio)-alpha-L-lyxo-hexopyranosyl]oxy}-1,2,3,4,6,11-hexahydrotetracen-5-olate -> (1R,2R,4S)-2-ethyl-2,7-dihydroxy-1-(methoxycarbonyl)-6,11-dioxo-4-{[2,3,6-trideoxy-4-O-{2,6-dideoxy-4-O-[(2R,6S)-6-methyl-5-oxo-5,6-dihydro-2H-pyran-2-yl]-alpha-L-lyxo-hexopyranosyl}-3-(dimethylazaniumyl)-alpha-L-lyxo-hexopyranosyl]oxy}-1,2,3,4,6,11-hexahydrotetracen-5-olate + H2O2 | cytosol | 1.3.3.-, 1.3.3.14 | ag:ABI15166 | -
rxn04527_c: rxn04527 | (S)-DNPA + 2 H+ <-> 5-Deoxodihydrokalafungin | cytosol | - | sdv:BN159_2506 | -
rxn16195_c: R09354 | Plicamycin -> 4'-keto-mithramycin + 2 H+ | cytosol | - | ag:CAK50787 | -
rxn16178_c: epsilon-rhodomycin-T acylhydrolase | epsilon-Rhodomycin T + H2O <-> 15-Demethoxy-epsilon-rhodomycin + H+ + Methanol | cytosol | - | ag:AAA83422 | -